Organism: Rhodococcus equi 103S. Proteins placed by automatic annotation (unreviewed entries).

Other members. Genes: efp (REQ_21610, A0A3S5Y6L4)

Pathway: polypeptide chain elongation (protein biosynthesis) in Rhodococcus equi 103S.
